Organism: Vibrio genomosp. F10. Proteins placed by automatic annotation (unreviewed entries).

Member: 6-carboxytetrahydropterin synthase (EC 4.1.2.50). Genes: A6E14_17490 (A0A1B9R2L7)
  7,8-dihydroneopterin 3'-triphosphate + H2O = 6-carboxy-5,6,7,8-tetrahydropterin + triphosphate + acetaldehyde + 2 H(+) [RHEA:27966]
Member: 7-carboxy-7-deazaguanine synthase (EC 4.3.99.3). Genes: queE (A6E14_15635, A0A1B9QV00)
  6-carboxy-5,6,7,8-tetrahydropterin + H(+) = 7-carboxy-7-carbaguanine + NH4(+) [RHEA:27974]
Member: 7-cyano-7-deazaguanine synthase (EC 6.3.4.20). Genes: queC (A6E14_15630, A0A1B9QV12)
  7-carboxy-7-carbaguanine + NH4(+) + 2 ATP = 7-cyano-7-carbaguanine + 2 AMP + 2 diphosphate + 2 H(+) [RHEA:27982]

Pathway: 7-cyano-7-deazaguanine biosynthesis (purine metabolism) in Vibrio genomosp. F10.
